cycloartenol biosynthesis

Organism: Eutrema salsugineum
Source: EsalsugineumCyc enzyme list, placed on PMN pathways by enzyme name (computationally predicted pathway/genome database)

Steps:
1. (3S)-2,3-epoxy-2,3-dihydrosqualene => cycloartenol (EC 5.4.99.8; CYCLOARTENOL-SYNTHASE-RXN)
   enzyme: cycloartenol synthase, encoded by THHALV10002412M.G, THHALV10003155M.G

Genes (2): THHALV10002412M.G, THHALV10003155M.G

Identifier: PWY-8028
Pathway class: Sterol Biosynthesis; Triterpenoid Biosynthesis
Linked pathways: cycloartenol -> ergosterol biosynthesis II; (3S)-2,3-epoxy-2,3-dihydrosqualene -> epoxysqualene biosynthesis
Evidence in the reference record: experimental
References: PMID 18154734

Summary (from the reference record of this pathway):
Oxidosqualene cyclases (OSCs) are among the most conserved sterol bosynthetic enzymes at the sequence level, and homologues have been detected in all species capable of sterol synthesis. There are two main types of sterols-producing OSCs based on the end product of the cyclization: EC 5.4.99.7, lanosterol synthase, which is found in animals, fungi, choanozoa, trypanosomatids, dinoflagellates, and some bacteria such as Methylococcus capsulatus; and EC 5.4.99.8, cycloartenol synthase, which is found in higher plants, red and green algae, amoebozoa, diatoms, euglenids, heterolobosea and some bacteria such as Stigmatella aurantiaca (see cycloartenol biosynthesis) [PMID 12519197, 24596261]. A rare third type is EC 5.4.99.47, parkeol synthase [PMID 21526825]. The reaction catalyzed by OSCs is remarkably complex [PMID 16754609]. The key steps in the cyclization include: 1. Positioning of squalene 2,3-epoxide in a prefolded configuration within the active site. 2. Protonation of the epoxide group by a catalytic acid. 3. Ring formation, during which cation intermediates are stabilized by cation–π interactions with aromatic residues of the active site, followed by migration of the cation out to C20. 4. Skeletal rearrangement via hydride- and methyl-shifts (largely spontaneous) as the proton migrates back to a region of high π-electron density around the B/C rings. 5. Deprotonation by basic residues to quench the final protosteryl cation; the position of the deprotonation determines the OSC product (lanosterol versus cycloartenol). It has been proposed that the ancestral sterol biosynthesis pathway produced cycloartenol as a final product, and that the evolution of the pathway beyond cycloartenol took place only as a result of the rising concentrations of oxygen in the atmosphere following the onset of photosynthesis [PMID 9383366].
